Organism: Rubrobacter xylanophilus. Proteins placed by automatic annotation (unreviewed entries).

Sub-pathway: 2-oxobutanoate from pyruvate
Step 1 of 3: (R)-citramalate synthase (EC 2.3.3.21). Genes: RxyAA322_24610 (A0A510HPD1)
  pyruvate + acetyl-CoA + H2O = (3R)-citramalate + CoA + H(+) [RHEA:19045]

Sub-pathway: L-isoleucine from 2-oxobutanoate
Step 1 of 4: acetolactate synthase (EC 2.2.1.6). Genes: ilvB_2 (RxyAA322_24670, A0A510HP73)
  2 pyruvate + H(+) = (2S)-2-acetolactate + CO2 [RHEA:25249]
Step 2 of 4: ketol-acid reductoisomerase (NADP(+)) (EC 1.1.1.86); ketol-acid reductoisomerase [NAD(P)(+)] (EC 1.1.1.383). Genes: ilvC (RxyAA322_24650, A0A510HKQ2)
  (2R)-2,3-dihydroxy-3-methylbutanoate + NADP(+) = (2S)-2-acetolactate + NADPH + H(+) [RHEA:22068]
  (2R,3R)-2,3-dihydroxy-3-methylpentanoate + NADP(+) = (S)-2-ethyl-2-hydroxy-3-oxobutanoate + NADPH + H(+) [RHEA:13493]
Step 3 of 4: dihydroxy-acid dehydratase (EC 4.2.1.9). Genes: ilvD (RxyAA322_06440, A0A510HFR0)
  (2R,3R)-2,3-dihydroxy-3-methylpentanoate = (S)-3-methyl-2-oxopentanoate + H2O [RHEA:27694]
  (2R)-2,3-dihydroxy-3-methylbutanoate = 3-methyl-2-oxobutanoate + H2O [RHEA:24809]
Step 4 of 4: branched-chain-amino-acid transaminase (EC 2.6.1.42). Genes: ilvE (RxyAA322_24640, A0A510HKS1)
  L-isoleucine + 2-oxoglutarate = (S)-3-methyl-2-oxopentanoate + L-glutamate [RHEA:24801]
  L-leucine + 2-oxoglutarate = 4-methyl-2-oxopentanoate + L-glutamate [RHEA:18321]
  L-valine + 2-oxoglutarate = 3-methyl-2-oxobutanoate + L-glutamate [RHEA:24813]

Pathway: L-isoleucine biosynthesis (amino-acid biosynthesis) in Rubrobacter xylanophilus.
